DUMP biosynthesis in Chaetomium globosum CBS 148.51

Class: Pyrimidine metabolism. Proteins placed by automatic annotation (unreviewed entries).

Sub-pathway: dUMP from dCTP (dUTP route)
Step 2 of 2: dUTP diphosphatase (EC 3.6.1.23). Genes: CHGG_00918 (Q2HFT6)
  dUTP + H2O = dUMP + diphosphate + H(+) [RHEA:10248]
